Vitamin B12 metabolism in Reyranella soli NBRC 108950
Subsystem of AGORA2 Reyranella soli NBRC 108950, a genome-scale metabolic model of Reyranella soli NBRC 108950, version 2.01. It holds 28 reactions and 21 genes.

- ATP + Cobinamide + proton ⇌ Adenosyl cobinamide + triphosphate(5-) in the cytosol. Cobinamide adenyltransferase (EC 2.5.1.17), encoded by Reyranella_soli_NBRC_108950__.RAST.CDS.8705. MetaNetX MNXR81868.
- adenosyl-cobyric acid + 1-Aminopropan-2-ol ⇌ Adenosyl cobinamide + Water in the cytosol. adenosylcobinamide amidohydrolase (EC 3.5.1.90), encoded by Reyranella_soli_NBRC_108950__.RAST.CDS.4821. MetaNetX MNXR81558.
- Adenosyl cobinamide + ATP → Adenosyl cobinamide phosphate + ADP + proton in the cytosol. Adenosyl cobinamide kinase (EC 2.7.1.156), encoded by Reyranella_soli_NBRC_108950__.RAST.CDS.5903. MetaNetX MNXR81559.
- Adenosyl cobinamide phosphate + GTP + proton → Adenosine-GDP-cobinamide + Diphosphate in the cytosol. Adenosyl cobinamide phosphate guanyltransferase (EC 2.7.1.156), encoded by Reyranella_soli_NBRC_108950__.RAST.CDS.5903. MetaNetX MNXR356.
- Adenosine-GDP-cobinamide + N1-(alpha-D-ribosyl)-5,6-dimethylbenzimidazole → Adenosylcobalamin + GMP + proton in the cytosol. Adenosylcobalamin 5-phosphate synthase (EC 3.1.3.73), encoded by Reyranella_soli_NBRC_108950__.RAST.CDS.5900. MetaNetX MNXR81563.
- Adenosyl cobinamide + GTP → Adenosyl cobinamide phosphate + GDP + proton in the cytosol. Adenosyl cobinamide kinase (GTP) (EC 2.7.1.156), encoded by Reyranella_soli_NBRC_108950__.RAST.CDS.5903. MetaNetX MNXR85460.
- ATP + Co2+ + Water + Hydrogenobyrinate a,c diamide → ADP + Cob(II)yrinate a,c diamide + 3 proton + hydrogenphosphate in the cytosol. cobaltochelatase (EC 6.6.1.2), encoded by Reyranella_soli_NBRC_108950__.RAST.CDS.7505 or Reyranella_soli_NBRC_108950__.RAST.CDS.7506. MetaNetX MNXR82024.
- 2 Cob(II)yrinate a,c diamide + Nicotinamide adenine dinucleotide - reduced → 2 Cob(I)yrinate a,c diamide + proton + Nicotinamide adenine dinucleotide in the cytosol. cob(II)yrinic acid a,c-diamide reductase (EC 1.16.8.1), encoded by Reyranella_soli_NBRC_108950__.RAST.CDS.1691. MetaNetX MNXR71302.
- ATP + Cob(I)yrinate a,c diamide + proton → Adenosyl cobyrinate diamide + triphosphate(5-) in the cytosol. cob(I)yrinic acid a,c-diamide adenosyltransferase (EC 2.5.1.17), encoded by Reyranella_soli_NBRC_108950__.RAST.CDS.8705. MetaNetX MNXR82082.
- Adenosyl cobyrinate diamide + 4 ATP + 4 L-glutamine + 4 Water → adenosyl-cobyric acid + 4 ADP + 4 L-glutamate + 4 proton + 4 hydrogenphosphate in the cytosol. adenosylcobyric acid synthase (glutamine-hydrolysing) (EC 6.3.5.10), encoded by Reyranella_soli_NBRC_108950__.RAST.CDS.8704. MetaNetX MNXR81554.
- adenosyl-cobyric acid + 1-Aminopropan-2-ol + ATP → Adenosyl cobinamide + ADP + proton + hydrogenphosphate in the cytosol. adenosylcobinamide-phosphate synthase (EC 6.3.1.10), encoded by Reyranella_soli_NBRC_108950__.RAST.CDS.8702. MetaNetX MNXR81553.
- adenosyl-cobyric acid + D-1-Aminopropan-2-ol O-phosphate + ATP → Adenosyl cobinamide phosphate + ADP + proton + hydrogenphosphate in the cytosol. adenosylcobinamide-phosphate synthase (EC 6.3.1.10), encoded by Reyranella_soli_NBRC_108950__.RAST.CDS.8702. MetaNetX MNXR469.
- S-Adenosyl-L-methionine + cobalt-precorrin 2 → S-Adenosyl-L-homocysteine + cobalt-precorrin 3 + proton in the cytosol. precorrin-2 C20-methyltransferase (EC 2.1.1.130), encoded by Reyranella_soli_NBRC_108950__.RAST.CDS.1683. MetaNetX MNXR82029.
- S-Adenosyl-L-methionine + Precorrin 1 ⇌ S-Adenosyl-L-homocysteine + dihydrosirohydrochlorin in the cytosol. S adenosyl L methionine precorrin 1 C methyltransferase, encoded by Reyranella_soli_NBRC_108950__.RAST.CDS.1689 or Reyranella_soli_NBRC_108950__.RAST.CDS.9527 or Reyranella_soli_NBRC_108950__.RAST.CDS.3903. MetaNetX MNXR6043.
- S-Adenosyl-L-methionine + Uroporphyrinogen III ⇌ S-Adenosyl-L-homocysteine + proton + Precorrin 1 in the cytosol. S adenosyl L methionine uroporphyrinogen III C methyltransferase, encoded by Reyranella_soli_NBRC_108950__.RAST.CDS.1689 or Reyranella_soli_NBRC_108950__.RAST.CDS.9527 or Reyranella_soli_NBRC_108950__.RAST.CDS.3903. MetaNetX MNXR5475.
- S-Adenosyl-L-methionine + dihydrosirohydrochlorin → S-Adenosyl-L-homocysteine + proton + Precorrin 3 A in the cytosol. precorrin-2 C20-methyltransferase (EC 2.1.1.130), encoded by Reyranella_soli_NBRC_108950__.RAST.CDS.1683. MetaNetX MNXR4115.
- proton + 0.5 O2 + Precorrin 3 A → Precorrin 3B in the cytosol. Cobalamin biosynthesis protein CobG (EC 1.14.13.83), encoded by Reyranella_soli_NBRC_108950__.RAST.CDS.1681. MetaNetX MNXR84093.
- S-Adenosyl-L-methionine + Precorrin 3B → S-Adenosyl-L-homocysteine + 3 proton + Precorrin 4 in the cytosol. precorrin-3B C17-methyltransferase (EC 2.1.1.131), encoded by Reyranella_soli_NBRC_108950__.RAST.CDS.1684. MetaNetX MNXR4114.
- S-Adenosyl-L-methionine + Precorrin 4 → S-Adenosyl-L-homocysteine + proton + Precorrin 5 in the cytosol. precorrin-4 C11-methyltransferase (EC 2.1.1.133), encoded by Reyranella_soli_NBRC_108950__.RAST.CDS.1688. MetaNetX MNXR4113.
- S-Adenosyl-L-methionine + Water + Precorrin 5 → Acetate + S-Adenosyl-L-homocysteine + proton + Precorrin 6A in the cytosol. Precorrin 5 <=> Precorrin 6X (EC 2.1.1.152), encoded by Reyranella_soli_NBRC_108950__.RAST.CDS.5453. MetaNetX MNXR4564.
- S-Adenosyl-L-methionine + cobalt-precorrin 3 → S-Adenosyl-L-homocysteine + cobalt-precorrin 4 in the cytosol. precorrin-3B C17-methyltransferase (EC 2.1.1.131), encoded by Reyranella_soli_NBRC_108950__.RAST.CDS.1684. MetaNetX MNXR68567.
- S-Adenosyl-L-methionine + cobalt-precorrin 4 → S-Adenosyl-L-homocysteine + cobalt-precorrin 5 + proton in the cytosol. precorrin-4 C11-methyltransferase (EC 2.1.1.133), encoded by Reyranella_soli_NBRC_108950__.RAST.CDS.1688. MetaNetX MNXR68568.
- cobalt-precorrin 8 ⇌ Cobyrinate in the cytosol. precorrin-8X methylmutase (EC 5.4.1.2), encoded by Reyranella_soli_NBRC_108950__.RAST.CDS.1682. MetaNetX MNXR82041.
- 2 S-Adenosyl-L-methionine + Coproporphyrinogen III → 2 Carbon dioxide + 2 5-Deoxyadenosine + 2 L-methionine + Protoporphyrinogen IX in the cytosol. Oxygen Independent coproporphyrinogen-III oxidase (EC 1.3.99.22), encoded by Reyranella_soli_NBRC_108950__.RAST.CDS.2297. MetaNetX MNXR1273.
- proton + Precorrin 8 → Hydrogenobyrinate in the cytosol. precorrin-8X methylmutase (EC 5.4.1.2), encoded by Reyranella_soli_NBRC_108950__.RAST.CDS.1682. MetaNetX MNXR83577.
- N1-(5-Phospho-alpha-D-ribosyl)-5,6-dimethylbenzimidazole + Water → hydrogenphosphate + N1-(alpha-D-ribosyl)-5,6-dimethylbenzimidazole in the cytosol. alpha-ribazole 5-phosphate phosphatase (EC 3.1.3.-), encoded by Reyranella_soli_NBRC_108950__.RAST.CDS.8559. MetaNetX MNXR4671.
- Fe2+ + sirohydrochlorin → 3 proton + Siroheme in the cytosol. sirohydrochlorin ferrochelatase (EC 2.1.1.107, 1.3.1.76, 4.99.1.4), encoded by Reyranella_soli_NBRC_108950__.RAST.CDS.3903 or Reyranella_soli_NBRC_108950__.RAST.CDS.9527. MetaNetX MNXR69900.
- proton + L-Threonine O-3-phosphate → D-1-Aminopropan-2-ol O-phosphate + Carbon dioxide in the cytosol. threonine-phosphate decarboxylase (EC 4.1.1.81), encoded by Reyranella_soli_NBRC_108950__.RAST.CDS.8701. MetaNetX MNXR5061.

Genes: Reyranella_soli_NBRC_108950__.RAST.CDS.5903, Reyranella_soli_NBRC_108950__.RAST.CDS.4821, Reyranella_soli_NBRC_108950__.RAST.CDS.8702, Reyranella_soli_NBRC_108950__.RAST.CDS.8704, Reyranella_soli_NBRC_108950__.RAST.CDS.5900, Reyranella_soli_NBRC_108950__.RAST.CDS.8705, Reyranella_soli_NBRC_108950__.RAST.CDS.7505, Reyranella_soli_NBRC_108950__.RAST.CDS.7506, Reyranella_soli_NBRC_108950__.RAST.CDS.1683, Reyranella_soli_NBRC_108950__.RAST.CDS.1684, Reyranella_soli_NBRC_108950__.RAST.CDS.1688, Reyranella_soli_NBRC_108950__.RAST.CDS.1682, Reyranella_soli_NBRC_108950__.RAST.CDS.2297, Reyranella_soli_NBRC_108950__.RAST.CDS.1691, Reyranella_soli_NBRC_108950__.RAST.CDS.1689, Reyranella_soli_NBRC_108950__.RAST.CDS.9527, Reyranella_soli_NBRC_108950__.RAST.CDS.3903, Reyranella_soli_NBRC_108950__.RAST.CDS.1681, Reyranella_soli_NBRC_108950__.RAST.CDS.5453, Reyranella_soli_NBRC_108950__.RAST.CDS.8559, Reyranella_soli_NBRC_108950__.RAST.CDS.8701